MapMan bin: Amino acid metabolism > biosynthesis > glutamate family > glutamate-derived amino acids > arginine > ornithine carbamoyltransferase
Species: Calamus simplicifolius
Database: MapMan bin assignment (PLAZA 5.0)
Identifier: 4.1.1.1.2.2
Parent bin: Amino acid metabolism > biosynthesis > glutamate family > glutamate-derived amino acids > arginine

Genes assigned to this bin (1):
- CALSI_Maker00049211
